AMP biosynthesis via de novo pathway in Aspergillus uvarum CBS 121591

Class: Purine metabolism. Proteins placed by automatic annotation (unreviewed entries).

Sub-pathway: AMP from IMP
Step 1 of 2: adenylosuccinate synthase (EC 6.3.4.4). Genes: BO82DRAFT_356497 (A0A319C605)
  IMP + L-aspartate + GTP = N(6)-(1,2-dicarboxyethyl)-AMP + GDP + phosphate + 2 H(+) [RHEA:15753]
Step 2 of 2: adenylosuccinate lyase (EC 4.3.2.2). Genes: BO82DRAFT_353318 (A0A319CF02)
  N(6)-(1,2-dicarboxyethyl)-AMP = fumarate + AMP [RHEA:16853]
  (2S)-2-[5-amino-1-(5-phospho-beta-D-ribosyl)imidazole-4-carboxamido]succinate = 5-amino-1-(5-phospho-beta-D-ribosyl)imidazole-4-carboxamide + fumarate [RHEA:23920]
